Organism: Chenopodium quinoa
Source: MapMan bin assignment (MapMan store resource 546)

Genes assigned to this bin (2):
- aur62005627-ra
- aur62028921-ra

MapMan bin: Cell wall organisation > cutin and suberin > export > cuticular lipid transfer accessory factor (LTPG)
Identifier: 21.9.4.4
Parent bin: Cell wall organisation > cutin and suberin > export
